MapMan bin: Protein biosynthesis > translation elongation > eEF5 poly-P/G elongation factor activity > regulatory eEF5 hypusination > deoxyhypusine hydroxylase
Species: Setaria viridis
Database: MapMan bin assignment (PLAZA 5.0)
Identifier: 17.5.3.2.2
Parent bin: Protein biosynthesis > translation elongation > eEF5 poly-P/G elongation factor activity > regulatory eEF5 hypusination

Genes assigned to this bin (1):
- LOC117841608 (deoxyhypusine hydroxylase-B)
